FMN biosynthesis in Candidatus Micropelagius thuwalensis

Class: Cofactor biosynthesis. Proteins placed by automatic annotation (unreviewed entries).

Sub-pathway: FMN from riboflavin (ATP route)
Step 1 of 1: riboflavin kinase (EC 2.7.1.26); FAD synthase (EC 2.7.7.2). Genes: RS24_01377 (U2W9Y2)
  riboflavin + ATP = FMN + ADP + H(+) [RHEA:14357]
  FMN + ATP + H(+) = FAD + diphosphate [RHEA:17237]
